Glycerophospholipid metabolism in Brachybacterium avium

Class: Membrane lipid metabolism. Proteins placed by automatic annotation (unreviewed entries).

Member: glycerol-3-phosphate dehydrogenase [NAD(P)(+)] (EC 1.1.1.94); glycerol-3-phosphate dehydrogenase (NAD(+)) (EC 1.1.1.8). Genes: gpsA (CFK39_01675, A0A220U8Y4)
  sn-glycerol 3-phosphate + NAD(+) = dihydroxyacetone phosphate + NADH + H(+) [RHEA:11092]
  sn-glycerol 3-phosphate + NADP(+) = dihydroxyacetone phosphate + NADPH + H(+) [RHEA:11096]
